Pathway: C5-Branched dibasic acid metabolism - Kushneria marisflavi
KEGG pathway kma00660
Organism: Kushneria marisflavi (Prokaryotes > Bacteria > other Gammaproteobacteria > Kushneria)
Genes are placed on KEGG's reference pathway by orthology. The organism may not use every step.
Class: Metabolism > Carbohydrate metabolism

Isoleucine biosynthesis, pyruvate => 2-oxobutanoate (module M00535, partly present)
1. Pyruvate => (R)-2-Methylmalate. Reaction R07399. No gene is listed for this step.
2. (R)-2-Methylmalate <=> 2-Methylmaleate. (R)-2-Methylmalate <=> 2-Methylmaleate + H2O (R03896, EC 4.2.1.35). Catalysed by 3-isopropylmalate/(R)-2-methylmalate dehydratase large subunit: B9H00_01680; 3-isopropylmalate/(R)-2-methylmalate dehydratase small subunit: B9H00_01675.
3. 2-Methylmaleate <=> D-erythro-3-Methylmalate. 2-Methylmaleate + H2O <=> D-erythro-3-Methylmalate (R03898, EC 4.2.1.35). Catalysed by 3-isopropylmalate/(R)-2-methylmalate dehydratase large subunit: B9H00_01680; 3-isopropylmalate/(R)-2-methylmalate dehydratase small subunit: B9H00_01675.
4. D-erythro-3-Methylmalate <=> 2-Oxobutanoate. 2-Oxobutanoate + CO2 + NADH + H+ <=> D-erythro-3-Methylmalate + NAD+ (R00994, EC 1.1.1.85). Catalysed by 3-isopropylmalate dehydrogenase: B9H00_01665.

Further reactions
  Pyruvate => Parapyruvate. Parapyruvate <=> 2 Pyruvate (R00008, EC 4.1.3.17). Catalysed by 4-hydroxy-4-methyl-2-oxoglutarate aldolase: B9H00_05935.
  Pyruvate => (S)-2-Acetolactate. (S)-2-Acetolactate + CO2 <=> 2 Pyruvate (R00226, EC 2.2.1.6). Catalysed by acetolactate synthase I/II/III large subunit: B9H00_05175; acetolactate synthase I/III small subunit: B9H00_05170.
  Itaconate <=> Itaconyl-CoA. ATP + Itaconate + CoA <=> ADP + Orthophosphate + Itaconyl-CoA (R02404, EC 6.2.1.5). Catalysed by succinyl-CoA synthetase alpha subunit: B9H00_02100; succinyl-CoA synthetase beta subunit: B9H00_02105.
  Itaconyl-CoA <=> Itaconate. Succinyl-CoA + Itaconate <=> Succinate + Itaconyl-CoA (R02407, EC 2.8.3.-). Catalysed by itaconate CoA-transferase: B9H00_06165.
  (3S)-Citramalyl-CoA <=> Pyruvate. (3S)-Citramalyl-CoA <=> Acetyl-CoA + Pyruvate (R00237, EC 4.1.3.25). Catalysed by (S)-citramalyl-CoA lyase: B9H00_06160.
  (S)-2-Methylmalate <=> (3S)-Citramalyl-CoA. Succinyl-CoA + (S)-2-Methylmalate <=> Succinate + (3S)-Citramalyl-CoA (R03154, EC 2.8.3.22). Catalysed by itaconate CoA-transferase: B9H00_06165.
